Organism: Micromonospora taraxaci. Proteins placed by automatic annotation (unreviewed entries).

Other members. Genes: FHU34_11659 (A0A561VUP9)

Pathway: L-phenylalanine degradation (amino-acid degradation) in Micromonospora taraxaci.
